Organism: Sus scrofa

Inferred computationally, by protein orthology, from the curated human pathway; names of forms and residue numbers follow that pathway's proteins.

Steps in order:

1. Oxidative damage to the AP site
Inputs: APEX1:SSB(AP->5'-dRP)-dsDNA
Outputs: APEX1:SSB(5'-ddRP)-dsDNA
Location: nucleoplasm
Where:
  APEX1:SSB(AP->5'-dRP)-dsDNA = complex of Ghost homologue of SSB(AP->5'-dRP)-dsDNA, APEX1
  APEX1:SSB(5'-ddRP)-dsDNA = complex of APEX1, Ghost homologue of SSB(5'-ddRP)-dsDNA
References, PMID: 7915006, 9214649
Follows, from another pathway: APEX1 mediates endonucleolytic cleavage at the 5' side of the AP site
Followed by: step 2

2. Recruitment of POLB to oxidatively damaged AP site
Inputs: APEX1:SSB(5'-ddRP)-dsDNA + POLB
Outputs: POLB:APEX1:SSB(5'ddRP)-dsDNA
Location: nucleoplasm
Where:
  POLB:APEX1:SSB(5'ddRP)-dsDNA = complex of APEX1:SSB(5'-ddRP)-dsDNA, POLB
References, PMID: 7915006, 9214649, 9207062
Followed by: step 3

3. POLB incorporates the first 3' dNMP and displaces 5'ddRP at SSB site
Inputs: POLB:APEX1:SSB(5'ddRP)-dsDNA + dNTP
Outputs: PPi + POLB:APEX1:SSB(3'dNMP-displaced 5'ddRP)-dsDNA
Location: nucleoplasm
Enzyme or catalyst: POLB:APEX1:SSB(5'ddRP)-dsDNA, DNA-directed DNA polymerase activity (EC 2.7.7.7)
Where:
  dNTP = 2'-deoxyribonucleoside triphosphate
  POLB:APEX1:SSB(3'dNMP-displaced 5'ddRP)-dsDNA = complex of APEX1, POLB, Ghost homologue of SSB(3'dNMP-displaced 5'ddRP)-dsDNA
References, PMID: 11250913
Followed by: PCNA-Dependent Long Patch Base Excision Repair
Leads on, in another pathway, to: PARP1,PARP2 dimers and FEN1 bind POLB and displace APEX1 from damaged AP site; PCNA:POLD,POLE:RPA:RFC and FEN1 bind APEX1

Participating genes (sub-pathways included) (25): ADPRS, APEX1, FEN1, LIG1, PARG, PARP1, PARP2, PCNA, POLB, POLD1, POLD2, POLD3, POLD4, POLE, POLE2, POLE3, POLE4, RFC1, RFC2, RFC3, RFC4, RFC5, RPA1, RPA2, RPA3

Name of the pathway: Resolution of AP sites via the multiple-nucleotide patch replacement pathway
Reactome R-SSC-110373; GO: base-excision repair, gap-filling (GO:0006287)

Parent pathway: Resolution of Abasic Sites (AP sites)
Child pathways:
- PCNA-Dependent Long Patch Base Excision Repair
- POLB-Dependent Long Patch Base Excision Repair

References, PMID: 10460157, 9214649, 11440997, 11601988, 10559261, 10583946